CTP biosynthesis via salvage pathway in Antarcticibacterium flavum

Class: Pyrimidine metabolism. Proteins placed by automatic annotation (unreviewed entries).

Sub-pathway: CTP from cytidine
Step 1 of 3: uridine/cytidine kinase (EC 2.7.1.48). Genes: FHG64_17180 (A0A5B7X6E8)
  uridine + ATP = UMP + ADP + H(+) [RHEA:16825]
  cytidine + ATP = CMP + ADP + H(+) [RHEA:24674]
